A KEGG organism pathway
Organism: Ignisphaera aggregans (Prokaryotes > Archaea > Thermoproteota > Ignisphaera)
Projected from a reference pathway through KEGG orthologs, so not all of it need apply to this organism.

[Reaction sequence 1 (genes listed for only part of it)]
Step 1: Glycerone phosphate <=> D-Glyceraldehyde 3-phosphate. D-Glyceraldehyde 3-phosphate <=> Glycerone phosphate (R01015, EC 5.3.1.1). Catalysed by triosephosphate isomerase (TIM): Igag_0117.
Step 2: D-Glyceraldehyde 3-phosphate <=> 3-Phospho-D-glyceroyl phosphate. Reaction R01061 or R01063. No gene is listed for this step.
Step 3: 3-Phospho-D-glyceroyl phosphate <=> 3-Phospho-D-glycerate. Reaction R01512. No gene is listed for this step.
* Alternative to steps 2-3: D-Glyceraldehyde 3-phosphate => 3-Phospho-D-glycerate. D-Glyceraldehyde 3-phosphate + H2O + 2 Oxidized ferredoxin <=> 3-Phospho-D-glycerate + 2 H+ + 2 Reduced ferredoxin (R07159, EC 1.2.7.6). Catalysed by glyceraldehyde-3-phosphate dehydrogenase (ferredoxin): Igag_1482.
Step 4: 3-Phospho-D-glycerate <=> 2-Phospho-D-glycerate. 2-Phospho-D-glycerate <=> 3-Phospho-D-glycerate (R01518, EC 5.4.2.12). Catalysed by 2,3-bisphosphoglycerate-independent phosphoglycerate mutase: Igag_0471.
Step 5: 2-Phospho-D-glycerate <=> Phosphoenolpyruvate. 2-Phospho-D-glycerate <=> Phosphoenolpyruvate + H2O (R00658, EC 4.2.1.11). Catalysed by enolase 1/2/3: Igag_1181.
Step 6: Phosphoenolpyruvate => Pyruvate. ATP + Pyruvate <=> ADP + Phosphoenolpyruvate (R00200, EC 2.7.1.40). Catalysed by pyruvate kinase: Igag_1446.

[Reaction sequence 2 (genes listed for only part of it)]
Step 1: alpha-D-Glucose => alpha-D-Glucose 6-phosphate. ATP + alpha-D-Glucose <=> ADP + alpha-D-Glucose 6-phosphate (R01786, EC 2.7.1.2). Catalysed by glucokinase: Igag_0470.
Step 2: alpha-D-Glucose 6-phosphate <=> D-Fructose 6-phosphate (R13199, EC 5.3.1.9). Catalysed by glucose/mannose-6-phosphate isomerase: Igag_1540.
Step 3: D-Fructose 6-phosphate => D-Fructose 1,6-bisphosphate. Reaction R00756 or R05805. No gene is listed for this step.
Step 4: D-Fructose 1,6-bisphosphate <=> Glycerone phosphate + D-Glyceraldehyde 3-phosphate (R01068, EC 4.1.2.13). Catalysed by fructose 1,6-bisphosphate aldolase/phosphatase: fructose-bisphosphate aldolase (Igag_0116); fructose-bisphosphate aldolase, class I: Igag_0411.
Step 5: Glycerone phosphate <=> D-Glyceraldehyde 3-phosphate. Reaction R01015 (Igag_0117), as in step 1 of reaction sequence 1.
Step 6: D-Glyceraldehyde 3-phosphate <=> 3-Phospho-D-glyceroyl phosphate. Reaction R01061 or R01063. No gene is listed for this step.
Step 7: 3-Phospho-D-glyceroyl phosphate <=> 3-Phospho-D-glycerate. Reaction R01512. No gene is listed for this step.
* Alternative to steps 6-7: D-Glyceraldehyde 3-phosphate => 3-Phospho-D-glycerate. Reaction R07159 (Igag_1482), as in the alternative to steps 2-3 of reaction sequence 1.
Step 8: 3-Phospho-D-glycerate <=> 2-Phospho-D-glycerate. Reaction R01518 (Igag_0471), as in step 4 of reaction sequence 1.
Step 9: 2-Phospho-D-glycerate <=> Phosphoenolpyruvate. Reaction R00658 (Igag_1181), as in step 5 of reaction sequence 1.
Step 10: Phosphoenolpyruvate => Pyruvate. Reaction R00200 (Igag_1446), as in step 6 of reaction sequence 1.

[Further reactions]
* D-Fructose 1,6-bisphosphate => D-Fructose 6-phosphate. D-Fructose 1,6-bisphosphate + H2O <=> D-Fructose 6-phosphate + Orthophosphate (R00762, EC 3.1.3.11). Catalysed by fructose 1,6-bisphosphate aldolase/phosphatase: fructose-bisphosphate aldolase.
* Pyruvate <=> Acetyl-CoA. 2 Reduced ferredoxin + Acetyl-CoA + CO2 + 2 H+ <=> 2 Oxidized ferredoxin + Pyruvate + CoA (R01196, EC 1.2.7.1, 1.2.7.11). Catalysed by pyruvate ferredoxin oxidoreductase beta subunit: Igag_1137; pyruvate ferredoxin oxidoreductase delta subunit: Igag_1135; pyruvate ferredoxin oxidoreductase gamma subunit: Igag_1134; 2-oxoglutarate/2-oxoacid ferredoxin oxidoreductase subunit alpha: Igag_1337; 2-oxoglutarate/2-oxoacid ferredoxin oxidoreductase subunit beta: Igag_1336.
* beta-D-Glucose => beta-D-Glucose 6-phosphate. ATP + beta-D-Glucose <=> ADP + beta-D-Glucose 6-phosphate (R01600, EC 2.7.1.2). Catalysed by glucokinase: Igag_0470.
* alpha-D-Glucose 6-phosphate <=> beta-D-Glucose 6-phosphate (R02739, EC 5.3.1.9). Catalysed by glucose/mannose-6-phosphate isomerase: Igag_1540.
* alpha-D-Glucose 6-phosphate <=> beta-D-Fructose 6-phosphate (R02740, EC 5.3.1.9). Catalysed by glucose/mannose-6-phosphate isomerase: Igag_1540.
* D-Glyceraldehyde 3-phosphate => 3-Phospho-D-glycerate. D-Glyceraldehyde 3-phosphate + NADP+ + H2O <=> 3-Phospho-D-glycerate + NADPH + H+ (R01058, EC 1.2.1.90). Catalysed by glyceraldehyde-3-phosphate dehydrogenase [NAD(P)+]: Igag_1780.
* D-Glyceraldehyde 3-phosphate => 3-Phospho-D-glycerate. D-Glyceraldehyde 3-phosphate + NAD+ + H2O <=> 3-Phospho-D-glycerate + NADH + H+ (R10860, EC 1.2.1.90). Catalysed by glyceraldehyde-3-phosphate dehydrogenase [NAD(P)+]: Igag_1780.
* Pyruvate <=> Phosphoenolpyruvate. ATP + Pyruvate + Orthophosphate <=> AMP + Phosphoenolpyruvate + Diphosphate (R00206, EC 2.7.9.1). Catalysed by pyruvate, orthophosphate dikinase: Igag_1174.
* Acetyl-CoA => Acetate. ATP + Acetate + CoA <=> ADP + Acetyl-CoA + Orthophosphate (R00229, EC 6.2.1.13). Catalysed by acetate---CoA ligase (ADP-forming) subunit alpha: Igag_1585; acetate---CoA ligase (ADP-forming) subunit beta: Igag_1584.
* Ethanol <=> Acetaldehyde. Ethanol + NAD+ <=> Acetaldehyde + NADH + H+ (R00754, EC 1.1.1.1). Catalysed by alcohol dehydrogenase, propanol-preferring: Igag_1026.
* D-Glucose 1-phosphate <=> alpha-D-Glucose 6-phosphate (R00959, EC 5.4.2.2). Catalysed by phosphomannomutase / phosphoglucomutase: Igag_1229.

[Compounds on the reference map, across all species]
Pyruvate; Acetyl-CoA; D-Glucose; Acetate; Oxaloacetate; Thiamin diphosphate; Phosphoenolpyruvate; Acetaldehyde; D-Fructose 6-phosphate; D-Glucose 1-phosphate; Glycerone phosphate; D-Glyceraldehyde 3-phosphate; (S)-Lactate; 3-Phospho-D-glycerate; beta-D-Glucose; 3-Phospho-D-glyceroyl phosphate; alpha-D-Glucose; D-Fructose 1,6-bisphosphate; Ethanol; 2-Phospho-D-glycerate; alpha-D-Glucose 6-phosphate; 2,3-Bisphospho-D-glycerate; beta-D-Glucose 6-phosphate; Salicin; 2-(alpha-Hydroxyethyl)thiamine diphosphate; Arbutin; Arbutin 6-phosphate; Salicin 6-phosphate; Enzyme N6-(lipoyl)lysine; Enzyme N6-(dihydrolipoyl)lysine; [Dihydrolipoyllysine-residue acetyltransferase] S-acetyldihydrolipoyllysine

The pathway described above: Glycolysis / Gluconeogenesis - Ignisphaera aggregans
KEGG pathway iag00010
Class: Metabolism > Carbohydrate metabolism

Glycolysis is the process of converting glucose into pyruvate and generating small amounts of ATP (energy) and NADH (reducing power). It is a central pathway that produces important precursor metabolites: six-carbon compounds of glucose-6P and fructose-6P and three-carbon compounds of glycerone-P, glyceraldehyde-3P, glycerate-3P, phosphoenolpyruvate, and pyruvate. Acetyl-CoA, another important precursor metabolite, is produced by oxidative decarboxylation of pyruvate. When the enzyme genes of this pathway are examined in completely sequenced genomes, the reaction steps of three-carbon compounds from glycerone-P to pyruvate form a conserved core module, which is found in almost all organisms and which sometimes contains operon structures in bacterial genomes. Gluconeogenesis is a synthesis pathway of glucose from noncarbohydrate precursors. It is essentially a reversal of glycolysis with minor variations of alternative paths.

[Modules complete in this genome]
* Glycolysis, core module involving three-carbon compounds (M00002)

[Related pathways]
* Citrate cycle (TCA cycle); Pentose phosphate pathway; Starch and sucrose metabolism; Pyruvate metabolism; Propanoate metabolism; Carbon fixation by Calvin cycle
